Organism: Tritonibacter multivorans. Proteins placed by automatic annotation (unreviewed entries).

Sub-pathway: isopentenyl diphosphate from 1-deoxy-D-xylulose 5-phosphate
Step 1 of 6: 1-deoxy-D-xylulose-5-phosphate reductoisomerase (EC 1.1.1.267). Genes: dxr (TRM7557_03760, A0A0P1H1Q0)
  2-C-methyl-D-erythritol 4-phosphate + NADP(+) = 1-deoxy-D-xylulose 5-phosphate + NADPH + H(+) [RHEA:13717]
Step 3 of 6: 4-(cytidine 5'-diphospho)-2-C-methyl-D-erythritol kinase (EC 2.7.1.148). Genes: ispE (TRM7557_00674, A0A0P1G2J4)
  4-CDP-2-C-methyl-D-erythritol + ATP = 4-CDP-2-C-methyl-D-erythritol 2-phosphate + ADP + H(+) [RHEA:18437]
Step 4 of 6: 2-C-methyl-D-erythritol 2,4-cyclodiphosphate synthase (EC 4.6.1.12); 2-C-methyl-D-erythritol 4-phosphate cytidylyltransferase (EC 2.7.7.60). Genes: ispF (TRM7557_03808, A0A0P1GYS3)
  4-CDP-2-C-methyl-D-erythritol 2-phosphate = 2-C-methyl-D-erythritol 2,4-cyclic diphosphate + CMP [RHEA:23864]
  2-C-methyl-D-erythritol 4-phosphate + CTP + H(+) = 4-CDP-2-C-methyl-D-erythritol + diphosphate [RHEA:13429]
Step 5 of 6: (E)-4-hydroxy-3-methylbut-2-enyl-diphosphate synthase (flavodoxin) (EC 1.17.7.3). Genes: ispG (TRM7557_02993, A0A0P1GG74)
  (2E)-4-hydroxy-3-methylbut-2-enyl diphosphate + oxidized [flavodoxin] + H2O + 2 H(+) = 2-C-methyl-D-erythritol 2,4-cyclic diphosphate + reduced [flavodoxin] [RHEA:43604]
Step 6 of 6: 4-hydroxy-3-methylbut-2-enyl diphosphate reductase (EC 1.17.7.4). Genes: ispH (TRM7557_02143, A0A0P1GC93)
  dimethylallyl diphosphate + 2 oxidized [2Fe-2S]-[ferredoxin] + H2O = (2E)-4-hydroxy-3-methylbut-2-enyl diphosphate + 2 reduced [2Fe-2S]-[ferredoxin] + 2 H(+) [RHEA:24825]
  isopentenyl diphosphate + 2 oxidized [2Fe-2S]-[ferredoxin] + H2O = (2E)-4-hydroxy-3-methylbut-2-enyl diphosphate + 2 reduced [2Fe-2S]-[ferredoxin] + 2 H(+) [RHEA:24488]

Pathway: isopentenyl diphosphate biosynthesis via DXP pathway (isoprenoid biosynthesis) in Tritonibacter multivorans.
